Pathway: Novobiocin biosynthesis - Luteolibacter sp. LG18
KEGG pathway lui00401
Organism: Luteolibacter sp. LG18 (Prokaryotes > Bacteria > Verrucomicrobiota > Luteolibacter)
Derived from the reference map by orthology, which does not show that the pathway is active here.
Class: Metabolism > Biosynthesis of other secondary metabolites

## Reactions
  L-Tyrosine <=> 3-(4-Hydroxyphenyl)pyruvate. L-Tyrosine + 2-Oxoglutarate <=> 3-(4-Hydroxyphenyl)pyruvate + L-Glutamate (R00734, EC 2.6.1.1, 2.6.1.9). Catalysed by aspartate aminotransferase: aspC (llg_04520); histidinol-phosphate aminotransferase: hisC2 (llg_42180).
